One subsystem of AGORA2 Lactobacillus gasseri JV V03, a genome-scale metabolic model of Lactobacillus gasseri JV V03, version 2.01: 61 reactions and 53 genes.
Reactions are grouped by the subsystem they have in other AGORA2 strains.

1. 2,3-Cyclic UMP 3-nucleotidohydrolase, EC 3.1.4.16
   2,3-cyclic UMP(1-) + H2O → 3-UMP(2-) + H+  (cytoplasm)
   Genes: LpgJCM5343_RS01650 [WP_003649435.1] or HMPREF0514_RS02435
   MetaNetX MNXR34

2. 2,3-Cyclic CMP 3-nucleotidohydrolase, EC 3.1.4.16
   2,3-Cyclic CMP + H2O → 3-cmp + H+  (cytoplasm)
   Genes: HMPREF0514_RS02435 or LpgJCM5343_RS01650 [WP_003649435.1]
   MetaNetX MNXR35

3. 2,3-Cyclic AMP 3-nucleotidohydrolase, EC 3.1.4.16
   2,3-Cyclic AMP + H2O → 3-AMP(2-) + H+  (cytoplasm)
   Genes: HMPREF0514_RS02435 or LpgJCM5343_RS01650 [WP_003649435.1]
   MetaNetX MNXR36

4. 2,3-Cyclic GMP 3-nucleotidohydrolase, EC 3.1.4.16
   2,3-Cyclic GMP + H2O → 3-GMP + H+  (cytoplasm)
   Genes: HMPREF0514_RS02435 or LpgJCM5343_RS01650 [WP_003649435.1]
   MetaNetX MNXR37

5. Adenylate Kinase, EC 2.7.4.3
   AMP + ATP ⇌ 2 ADP  (cytoplasm)
   Genes: 525326.3.1299_17.peg
   Rhea 12976; KEGG R00127; MetaNetX MNXR95450

6. adenylate kinase (dTTP)
   AMP + dTTP ⇌ ADP + dTDP  (cytoplasm)
   Genes: 525326.3.1299_17.peg

7. Adentylate Kinase (GTP), EC 2.7.4.10, 2.7.4.4
   AMP + GTP ⇌ ADP + GDP  (cytoplasm)
   Genes: 525326.3.1299_17.peg
   MetaNetX MNXR95452

8. Adenylate Cyclase, EC 4.6.1.1
   ATP → 3,5-cyclic AMP(1-) + Diphosphate  (cytoplasm)
   Genes: WP_003648411.1 or WP_003648411.1
   Rhea 15392; KEGG R00089; MetaNetX MNXR95444

9. 3, 5-Cyclic-Nucleotide Phosphodiesterase, EC 3.1.4.17, 3.1.4.53
   3,5-cyclic AMP(1-) + H2O → AMP + H+  (cytoplasm)
   Genes: WP_003648859.1
   Rhea 25280; KEGG R00191; MetaNetX MNXR95886

10. Adenosine Kinase, EC 2.7.1.20, 2.7.1.74
   Adenosine + ATP → ADP + AMP + H+  (cytoplasm)
   Genes: HMPREF0514_RS00630 or WP_003648354.1
   Rhea 20827; KEGG R00185; MetaNetX MNXR95456

11. ADPribose Diphosphatase, EC 3.6.1.13
   ADPribose + H2O → AMP + 2 H+ + alpha-D-Ribose 5-phosphate  (cytoplasm)
   Genes: HMPREF0514_RS03340 or HMPREF0514_RS02785 or WP_003648772.1 or HMPREF0514_RS01985 or LpgJCM5343_RS05975 [WP_003648610.1]
   MetaNetX MNXR95480

12. AMP nucleosidase, EC 3.2.2.4
   AMP + H2O → Adenine + alpha-D-Ribose 5-phosphate  (cytoplasm)
   Genes: WP_003649192.1
   MetaNetX MNXR68363

13. adenine deaminase, EC 3.5.4.2
   Adenine + H2O + H+ → Hypoxanthine + Ammonium  (cytoplasm)
   Genes: WP_003649258.1 or HMPREF0514_RS05265
   Rhea 23691; KEGG R01244; MetaNetX MNXR95443

14. 3, 5-Bisphosphate Nucleotidase, EC 3.1.3.7, 3.1.3.97
   H2O + adenosine 3,5-bismonophosphate(4-) → AMP + phosphate  (cytoplasm)
   Rhea 10043; KEGG R00188; MetaNetX MNXR96321

15. 3,5-Cyclic-nucleotide 5-nucleotidohydrolase
   3,5-Cyclic nucleotide + H2O ⇌ Nucleoside 5-phosphate  (cytoplasm)
   Genes: WP_003648859.1

16. CTP Synthase (NH3), EC 6.3.4.2
   ATP + Ammonium + UTP → ADP + CTP + 2 H+ + phosphate  (cytoplasm)
   Genes: HMPREF0514_RS06760
   Rhea 16600; KEGG R00571; MetaNetX MNXR96944

17. adenylate kinase (CTP)
   AMP + CTP ⇌ ADP + CDP  (cytoplasm)
   Genes: 525326.3.1299_17.peg

18. Cytidylate Kinase (CMP), EC 2.7.4.14, 2.7.4.25
   ATP + CMP ⇌ ADP + CDP  (cytoplasm)
   Genes: HMPREF0514_RS02505 or WP_020807026.1
   Rhea 11603; KEGG R00512; MetaNetX MNXR97047

19. Ribonucleoside-Diphosphate Reductase (CDP), EC 1.17.4.1
   CDP + Reduced thioredoxin → dCDP + H2O + Oxidized thioredoxin  (cytoplasm)
   Genes: (HMPREF0514_RS08675 or HMPREF0514_RS09155 or HMPREF0514_RS08640) and unknown gene and (HMPREF0514_RS08670 or HMPREF0514_RS09160 or HMPREF0514_RS08645)
   KEGG R02024; MetaNetX MNXR104064

20. adenylate kinase (dCTP)
   AMP + dCTP ⇌ ADP + dCDP  (cytoplasm)
   Genes: 525326.3.1299_17.peg

21. Cytidylate Kinase (dCMP), EC 2.7.4.13, 2.7.4.14, 2.7.4.25
   ATP + dCMP ⇌ ADP + dCDP  (cytoplasm)
   Genes: WP_020807026.1 or HMPREF0514_RS02505
   Rhea 25097; KEGG R01665; MetaNetX MNXR97053

22. ribonucleoside-triphosphate reductase (CTP), EC 1.17.4.2
   CTP + Reduced thioredoxin → dCTP + H2O + Oxidized thioredoxin  (cytoplasm)
   Genes: HMPREF0514_RS07225
   KEGG R02022; MetaNetX MNXR104076

23. ATPcytidine 5-Phosphotransferase, EC 2.7.1.213, 2.7.1.48
   ATP + Cytidine → ADP + CMP + H+  (cytoplasm)
   Genes: HMPREF0514_RS05085 or WP_035425644.1
   Rhea 24677; KEGG R00513; MetaNetX MNXR97041

24. cytidine kinase (GTP), EC 2.7.1.213, 2.7.1.48
   Cytidine + GTP → CMP + GDP + H+  (cytoplasm)
   Genes: HMPREF0514_RS05085 or WP_035425644.1
   Rhea 28165; KEGG R00517; MetaNetX MNXR97042

25. ITPcytidine 5-phosphotransferase, EC 2.7.4.14
   Cytidine + ITP(3-) → CMP + H+ + IDP(3-)  (cytoplasm)
   Genes: WP_020807026.1 or HMPREF0514_RS02505
   MetaNetX MNXR73711

26. UTPcytidine 5-phosphotransferase, EC 2.7.1.48
   Cytidine + UTP → CMP + H+ + UDP  (cytoplasm)
   Genes: HMPREF0514_RS05085 or WP_035425644.1
   MetaNetX MNXR73672

27. Deoxyadenosine Deaminase, EC 3.5.4.4
   2-deoxyadenosine + H2O + H+ → Deoxyinosine + Ammonium  (cytoplasm)
   Genes: HMPREF0514_RS00695 or WP_003648363.1
   Rhea 28193; KEGG R02556; MetaNetX MNXR97076

28. Deoxyadenosine Kinase, EC 2.7.1.145, 2.7.1.74, 2.7.1.76
   ATP + 2-deoxyadenosine → ADP + dAMP(2-) + H+  (cytoplasm)
   Genes: (HMPREF0514_RS08115 or HMPREF0514_RS08120) and (HMPREF0514_RS08120 or LpgJCM5343_RS09240 [WP_003649772.1] or HMPREF0514_RS08115)
   Rhea 23455; KEGG R02089; MetaNetX MNXR97079

29. ATP:AMP Phosphotransferase Ec:2.7.4.11
   ATP + dAMP(2-) ⇌ ADP + dADP  (cytoplasm)
   Genes: HMPREF0514_RS06365 or WP_003647817.1
   MetaNetX MNXR68634

30. adenylate kinase (dATP)
   AMP + dATP ⇌ ADP + dADP  (cytoplasm)
   Genes: 525326.3.1299_17.peg

31. guanylate kinase (GMPdATP), EC 2.7.4.8
   dATP + GMP ⇌ dADP + GDP  (cytoplasm)
   Genes: LpgJCM5343_RS08450 [WP_003651275.1] or HMPREF0514_RS09180 or HMPREF0514_RS04310 or gmk [WP_003649076.1]
   MetaNetX MNXR69139

32. Deoxyuridine Kinase (ATP:Deoxyuridine), EC 2.7.1.145, 2.7.1.21
   ATP + Deoxyuridine → ADP + dUMP + H+  (cytoplasm)
   Genes: HMPREF0514_RS01715 or LpgJCM5343_RS06250 [WP_003648558.1]
   Rhea 28209; KEGG R02099; MetaNetX MNXR97817

33. Thymidylate Synthase, EC 2.1.1.45
   dUMP + 5,10-Methylenetetrahydrofolate → 7,8-Dihydrofolate + dTMP  (cytoplasm)
   Genes: 525326.3.842_20.peg
   KEGG R02101; MetaNetX MNXR104889

34. DTMP Kinase, EC 2.7.4.12, 2.7.4.13, 2.7.4.9
   ATP + dTMP → ADP + dTDP  (cytoplasm)
   Genes: HMPREF0514_RS06060 or WP_003649404.1
   Rhea 13520; KEGG R02094; MetaNetX MNXR97804

35. ATP:dUMP Phosphotransferase, EC 3.2.1.18
   ATP + dUMP ⇌ ADP + dUDP  (cytoplasm)
   Genes: gmk [WP_003649076.1] or LpgJCM5343_RS08450 [WP_003651275.1] or HMPREF0514_RS09180 or HMPREF0514_RS04310 or WP_003649404.1
   MetaNetX MNXR70065

36. adenylate kinase (dUTP)
   AMP + dUTP ⇌ ADP + dUDP  (cytoplasm)
   Genes: 525326.3.1299_17.peg

37. Guanosine ribohydrolase, EC 3.2.2.1
   Guanosine + H2O → Guanine + D-ribose  (cytoplasm)
   Genes: HMPREF0514_RS02395 or WP_003648691.1 or HMPREF0514_RS04935
   MetaNetX MNXR69180

38. Inosine hydrolase, EC 3.2.2.8
   H2O + Inosine → Hypoxanthine + D-ribose  (cytoplasm)
   Genes: HMPREF0514_RS02395 or HMPREF0514_RS04935 or WP_003648691.1 or WP_003648353.1
   MetaNetX MNXR69281

39. ATP:nucleoside-phosphate phosphotransferase
   ATP + Nucleoside phosphate ⇌ ADP + Nucleoside diphosphate  (cytoplasm)
   Genes: HMPREF0514_RS09180 or LpgJCM5343_RS08450 [WP_003651275.1] or HMPREF0514_RS04310 or gmk [WP_003649076.1]

40. NTP phosphohydrolase
   H2O + Nucleoside triphosphate ⇌ H+ + Nucleoside diphosphate + phosphate  (cytoplasm)
   Genes: LpgJCM5343_RS02135 [WP_020807773.1]

41. 3, 5-Cyclic-Nucleotide Phosphodiesterase, EC 3.1.4.17, 3.1.4.35
   3,5-cyclic GMP(1-) + H2O → GMP + H+  (cytoplasm)
   Genes: WP_003648859.1
   Rhea 16960; KEGG R01234; MetaNetX MNXR100078

42. Guanylate Kinase (GMP:ATP), EC 2.7.4.8
   ATP + GMP ⇌ ADP + GDP  (cytoplasm)
   Genes: LpgJCM5343_RS08450 [WP_003651275.1] or HMPREF0514_RS09180 or HMPREF0514_RS04310 or gmk [WP_003649076.1] or gmk [WP_003649076.1] or HMPREF0514_RS09180 or LpgJCM5343_RS08450 [WP_003651275.1] or HMPREF0514_RS04310
   Rhea 20783; KEGG R00332; MetaNetX MNXR100144

43. GMP Reductase, EC 1.7.1.7
   GMP + 2 H+ + NADPH → IMP + NADP+ + Ammonium  (cytoplasm)
   Genes: 525326.3.1222.peg
   Rhea 17188; KEGG R01134; MetaNetX MNXR100382

44. Adenylosuccinate Synthase, EC 6.3.4.4
   L-aspartate + GTP + IMP → N6-(1,2-Dicarboxyethyl)-AMP + GDP + 2 H+ + phosphate  (cytoplasm)
   Genes: 525326.3.1221.peg
   Rhea 15756; KEGG R01135; MetaNetX MNXR95495

45. IMP Dehydrogenase, EC 1.1.1.205
   H2O + IMP + NAD+ → H+ + NADH + Xanthosine 5-phosphate  (cytoplasm)
   Genes: 525326.3.1371_19.peg
   Rhea 11711; KEGG R01130; MetaNetX MNXR100830

46. GMP Synthase, EC 6.3.5.2
   ATP + L-glutamine + H2O + Xanthosine 5-phosphate → AMP + L-glutamate + GMP + 2 H+ + Diphosphate  (cytoplasm)
   Genes: 525326.3.1568_17.peg
   Rhea 11683; KEGG R01231; MetaNetX MNXR100384

47. Ribonucleoside-Diphosphate Reductase (ADP), EC 1.17.4.1
   ADP + Reduced thioredoxin → dADP + H2O + Oxidized thioredoxin  (cytoplasm)
   Genes: (HMPREF0514_RS08675 or HMPREF0514_RS08640 or HMPREF0514_RS09155) and (HMPREF0514_RS08645 or HMPREF0514_RS09160 or HMPREF0514_RS08670) and unknown gene
   KEGG R02017; MetaNetX MNXR104060

48. Ribonucleoside-Diphosphate Reductase (GDP), EC 1.17.4.1
   GDP + Reduced thioredoxin → dGDP + H2O + Oxidized thioredoxin  (cytoplasm)
   Genes: (HMPREF0514_RS08645 or HMPREF0514_RS09160 or HMPREF0514_RS08670) and unknown gene and (HMPREF0514_RS08675 or HMPREF0514_RS09155 or HMPREF0514_RS08640)
   KEGG R02019; MetaNetX MNXR104062

49. adenylate kinase (dGTP)
   AMP + dGTP ⇌ ADP + dGDP  (cytoplasm)
   Genes: 525326.3.1299_17.peg

50. Deoxyguanylate Kinase (dGMP:ATP), EC 2.7.4.12, 2.7.4.13, 2.7.4.8
   ATP + dGMP ⇌ ADP + dGDP  (cytoplasm)
   Genes: gmk [WP_003649076.1] or HMPREF0514_RS04310 or HMPREF0514_RS09180 or LpgJCM5343_RS08450 [WP_003651275.1] or HMPREF0514_RS04310 or LpgJCM5343_RS08450 [WP_003651275.1] or HMPREF0514_RS09180 or gmk [WP_003649076.1]
   Rhea 12700; KEGG R02090; MetaNetX MNXR97320

51. Ribonucleoside-Diphosphate Reductase (UDP), EC 1.17.4.1
   Reduced thioredoxin + UDP → dUDP + H2O + Oxidized thioredoxin  (cytoplasm)
   Genes: (HMPREF0514_RS08645 or HMPREF0514_RS08670 or HMPREF0514_RS09160) and unknown gene and (HMPREF0514_RS09155 or HMPREF0514_RS08640 or HMPREF0514_RS08675)
   KEGG R02018; MetaNetX MNXR104066

52. ribonucleoside-triphosphate reductase (ATP), EC 1.17.4.2
   ATP + Reduced thioredoxin → dATP + H2O + Oxidized thioredoxin  (cytoplasm)
   Genes: HMPREF0514_RS07225
   KEGG R02014; MetaNetX MNXR104070

53. ribonucleoside-triphosphate reductase (GTP), EC 1.17.4.2
   GTP + Reduced thioredoxin → dGTP + H2O + Oxidized thioredoxin  (cytoplasm)
   Genes: HMPREF0514_RS07225
   KEGG R02020; MetaNetX MNXR104073

54. Nucleoside triphosphate tripolyhydrolase, EC 3.1.5.1
   dGTP + H2O → Deoxyguanosine + triphosphate(5-)  (cytoplasm)
   Genes: HMPREF0514_RS06775
   MetaNetX MNXR69563

55. ATP:Deoxyguanosine 5-Phosphotransferase, EC 2.7.1.113
   ATP + Deoxyguanosine → ADP + dGMP + H+  (cytoplasm)
   Genes: ((HMPREF0514_RS08115 or LpgJCM5343_RS09240 [WP_003649772.1] or HMPREF0514_RS08120) and (HMPREF0514_RS08115 or HMPREF0514_RS08120)) or HMPREF0514_RS08115 or HMPREF0514_RS08120
   MetaNetX MNXR1527

56. adenylate kinase (Inorganic triphosphate), EC 2.7.4.3
   AMP + triphosphate(5-) ⇌ ADP + Diphosphate  (cytoplasm)
   Genes: WP_003647817.1 or HMPREF0514_RS06365
   MetaNetX MNXR480

57. ribonucleoside-triphosphate reductase (UTP), EC 1.17.4.2
   Reduced thioredoxin + UTP → dUTP + H2O + Oxidized thioredoxin  (cytoplasm)
   Genes: HMPREF0514_RS07225
   KEGG R02023; MetaNetX MNXR104079

58. Thymidine Kinase (ATP:Thymidine), EC 2.7.1.145, 2.7.1.21
   ATP + Thymidine → ADP + dTMP + H+  (cytoplasm)
   Genes: HMPREF0514_RS01715 or LpgJCM5343_RS06250 [WP_003648558.1]
   KEGG R01567; MetaNetX MNXR104885

59. UMP Kinase, EC 2.7.4.14, 2.7.4.22, 2.7.4.4
   ATP + UMP ⇌ ADP + UDP  (cytoplasm)
   Genes: WP_003647817.1 or HMPREF0514_RS06365 or HMPREF0514_RS04310 or HMPREF0514_RS09180 or LpgJCM5343_RS08450 [WP_003651275.1] or gmk [WP_003649076.1]
   KEGG R00158; MetaNetX MNXR105118

60. Uridine triphosphate:AMP phosphotransferase, EC 2.7.4.10
   AMP + UTP ⇌ ADP + UDP  (cytoplasm)
   Genes: 525326.3.1299_17.peg
   MetaNetX MNXR73615

61. Xanthosine hydrolase, EC 3.2.2.8
   H2O + xanthosine → D-ribose + Xanthine  (cytoplasm)
   Genes: HMPREF0514_RS04935 or WP_003648691.1 or HMPREF0514_RS02395
   MetaNetX MNXR70077

Subsystem: Nucleotide interconversion